# Protein homeostasis > proteolysis > serine-type peptidase activities > S10-class serine carboxypeptidase (SCPL)

Organism: Beta vulgaris
Source: MapMan bin assignment (PLAZA 5.0)

Genes assigned to this bin (32):
EL10Ac1g00811, EL10Ac1g01473, EL10Ac1g01474, EL10Ac1g01475, EL10Ac1g02361, EL10Ac2g03142, EL10Ac2g03592, EL10Ac2g03594, EL10Ac2g04377, EL10Ac3g05572, EL10Ac3g06381, EL10Ac3g06383, EL10Ac3g06384, EL10Ac3g06389, EL10Ac3g06391, EL10Ac3g07261, EL10Ac4g09994, EL10Ac5g10600, EL10Ac5g11307, EL10Ac5g12106, EL10Ac6g13595, EL10Ac6g13815, EL10Ac6g14044, EL10Ac6g14135, EL10Ac7g16241,
EL10Ac8g18910, EL10Ac8g20297, EL10Ac8g20502, EL10Ac9g20999, EL10Ac9g22182, EL10Ac9g22595, EL10Ac9g22956

Identifier: 19.4.2.2
Parent bin: Protein homeostasis > proteolysis > serine-type peptidase activities
